Fatty acid beta-oxidation in Arabidopsis lyrata subsp. lyrata

Class: Lipid metabolism. Proteins placed by automatic annotation (unreviewed entries).

Member: enoyl-CoA hydratase (EC 4.2.1.17); 3-hydroxybutyryl-CoA epimerase (EC 5.1.2.3); Delta(3)-Delta(2)-enoyl-CoA isomerase (EC 5.3.3.8). Genes: ARALYDRAFT_491857 (D7MD60)
  a (3S)-3-hydroxyacyl-CoA = a (2E)-enoyl-CoA + H2O [RHEA:16105]
  a 4-saturated-(3S)-3-hydroxyacyl-CoA = a (3E)-enoyl-CoA + H2O [RHEA:20724]
  (3S)-3-hydroxybutanoyl-CoA = (3R)-3-hydroxybutanoyl-CoA [RHEA:21760]
  a (3E)-enoyl-CoA = a 4-saturated (2E)-enoyl-CoA [RHEA:45228]
  a (3Z)-enoyl-CoA = a 4-saturated (2E)-enoyl-CoA [RHEA:45900]
  (3S)-hydroxyhexanoyl-CoA = (2E)-hexenoyl-CoA + H2O [RHEA:30547]
  (3S)-hydroxyoctanoyl-CoA + NAD(+) = 3-oxooctanoyl-CoA + NADH + H(+) [RHEA:31195]
  (3S)-3-hydroxybutanoyl-CoA + NAD(+) = acetoacetyl-CoA + NADH + H(+) [RHEA:30799]
  (3S)-3-hydroxybutanoyl-CoA = (2E)-butenoyl-CoA + H2O [RHEA:26558]
  (3S)-hydroxytetradecanoyl-CoA + NAD(+) = 3-oxotetradecanoyl-CoA + NADH + H(+) [RHEA:31167]
  (3S)-3-hydroxydodecanoyl-CoA + NAD(+) = 3-oxododecanoyl-CoA + NADH + H(+) [RHEA:31179]
  (3S)-hydroxyoctanoyl-CoA = (2E)-octenoyl-CoA + H2O [RHEA:31199]
  (3S)-hydroxytetradecanoyl-CoA = (2E)-tetradecenoyl-CoA + H2O [RHEA:31171]
  (3S)-3-hydroxydodecanoyl-CoA = (2E)-dodecenoyl-CoA + H2O [RHEA:31075]
  (3S)-hydroxyhexanoyl-CoA + NAD(+) = 3-oxohexanoyl-CoA + NADH + H(+) [RHEA:31143]
Member: enoyl-CoA hydratase (EC 4.2.1.17); 3-hydroxybutyryl-CoA epimerase (EC 5.1.2.3); Delta(3)-Delta(2)-enoyl-CoA isomerase (EC 5.3.3.8). Genes: ARALYDRAFT_478006 (D7L605)
  a (3S)-3-hydroxyacyl-CoA = a (2E)-enoyl-CoA + H2O [RHEA:16105]
  a 4-saturated-(3S)-3-hydroxyacyl-CoA = a (3E)-enoyl-CoA + H2O [RHEA:20724]
  (3S)-3-hydroxybutanoyl-CoA = (3R)-3-hydroxybutanoyl-CoA [RHEA:21760]
  a (3E)-enoyl-CoA = a 4-saturated (2E)-enoyl-CoA [RHEA:45228]
  a (3Z)-enoyl-CoA = a 4-saturated (2E)-enoyl-CoA [RHEA:45900]
  (3S)-hydroxyhexanoyl-CoA = (2E)-hexenoyl-CoA + H2O [RHEA:30547]
  (3S)-hydroxyoctanoyl-CoA + NAD(+) = 3-oxooctanoyl-CoA + NADH + H(+) [RHEA:31195]
  (3S)-3-hydroxybutanoyl-CoA + NAD(+) = acetoacetyl-CoA + NADH + H(+) [RHEA:30799]
  (3S)-3-hydroxybutanoyl-CoA = (2E)-butenoyl-CoA + H2O [RHEA:26558]
  (3S)-3-hydroxydodecanoyl-CoA + NAD(+) = 3-oxododecanoyl-CoA + NADH + H(+) [RHEA:31179]
  (3S)-hydroxytetradecanoyl-CoA + NAD(+) = 3-oxotetradecanoyl-CoA + NADH + H(+) [RHEA:31167]
  (3S)-hydroxyoctanoyl-CoA = (2E)-octenoyl-CoA + H2O [RHEA:31199]
  (3S)-3-hydroxydodecanoyl-CoA = (2E)-dodecenoyl-CoA + H2O [RHEA:31075]
  (3S)-hydroxytetradecanoyl-CoA = (2E)-tetradecenoyl-CoA + H2O [RHEA:31171]
  (3S)-hydroxyhexanoyl-CoA + NAD(+) = 3-oxohexanoyl-CoA + NADH + H(+) [RHEA:31143]
Other members. Genes: ARALYDRAFT_494675 (D7MP94)
